Spliceosome - Penaeus monodon (black tiger shrimp)
KEGG pathway pmoo03040
Organism: Penaeus monodon (black tiger shrimp) (Eukaryotes > Animals > other Arthropods > Crustaceans)
Projected from a reference pathway through KEGG orthologs, so not all of it need apply to this organism.
Class: Genetic Information Processing > Transcription

Genes
- 119568640: U1 spliceosomal RNA [K14276]
- 119568823: U1 spliceosomal RNA [K14276]
- 119568882: U1 spliceosomal RNA [K14276]
- 119569035: U1 spliceosomal RNA [K14276]
- 119569045: U1 spliceosomal RNA [K14276]
- 119569182: U1 spliceosomal RNA [K14276]
- 119569183: U1 spliceosomal RNA [K14276]
- 119569307: U1 spliceosomal RNA [K14276]
- 119569311: U1 spliceosomal RNA [K14276]
- 119569550: U1 spliceosomal RNA [K14276]
- 119569553: U1 spliceosomal RNA [K14276]
- 119569722: U1 spliceosomal RNA [K14276]
- 119569794: U1 spliceosomal RNA [K14276]
- 119569833: U1 spliceosomal RNA [K14276]
- 119569855: U1 spliceosomal RNA [K14276]
- 119570090: U1 spliceosomal RNA [K14276]
- 119570167: U1 spliceosomal RNA [K14276]
- 119570214: U1 spliceosomal RNA [K14276]
- 119570215: U1 spliceosomal RNA [K14276]
- 119570223: U1 spliceosomal RNA [K14276]
- 119570224: U1 spliceosomal RNA [K14276]
- 119570338: U1 spliceosomal RNA [K14276]
- 119570347: U1 spliceosomal RNA [K14276]
- 119570437: U1 spliceosomal RNA [K14276]
- 119570624: U1 spliceosomal RNA [K14276]
- 119570625: U1 spliceosomal RNA [K14276]
- 119570626: U1 spliceosomal RNA [K14276]
- 119570686: U1 spliceosomal RNA [K14276]
- 119570812: U1 spliceosomal RNA [K14276]
- 119570979: U1 spliceosomal RNA [K14276]
- 119570980: U1 spliceosomal RNA [K14276]
- 119571133: U1 spliceosomal RNA [K14276]
- 119571134: U1 spliceosomal RNA [K14276]
- 119571152: U1 spliceosomal RNA [K14276]
- 119571158: U1 spliceosomal RNA [K14276]
- 119571161: U1 spliceosomal RNA [K14276]
- 119571174: U1 spliceosomal RNA [K14276]
- 119571175: U1 spliceosomal RNA [K14276]
- 119571257: U1 spliceosomal RNA [K14276]
- 119571277: U1 spliceosomal RNA [K14276]
- 119571278: U1 spliceosomal RNA [K14276]
- 119571279: U1 spliceosomal RNA [K14276]
- 119571280: U1 spliceosomal RNA [K14276]
- 119571312: U1 spliceosomal RNA [K14276]
- 119571315: U1 spliceosomal RNA [K14276]
- 119571350: U1 spliceosomal RNA [K14276]
- 119571351: U1 spliceosomal RNA [K14276]
- 119571398: U1 spliceosomal RNA [K14276]
- 119571407: U1 spliceosomal RNA [K14276]
- 119571417: U1 spliceosomal RNA [K14276]
- 119571619: U1 spliceosomal RNA [K14276]
- 119571744: U1 spliceosomal RNA [K14276]
- 119571795: U1 spliceosomal RNA [K14276]
- 119571805: U1 spliceosomal RNA [K14276]
- 119571916: U1 spliceosomal RNA [K14276]
- 119572639: U1 spliceosomal RNA [K14276]
- 119572651: U1 spliceosomal RNA [K14276]
- 119575722: U1 spliceosomal RNA [K14276]
- 119581313: U1 spliceosomal RNA [K14276]
- 119581314: U1 spliceosomal RNA [K14276]
- 119581315: U1 spliceosomal RNA [K14276]
- 119581316: U1 spliceosomal RNA [K14276]
- 119581317: U1 spliceosomal RNA [K14276]
- 119581318: U1 spliceosomal RNA [K14276]
- 119581320: U1 spliceosomal RNA [K14276]
- 119581321: U1 spliceosomal RNA [K14276]
- 119581322: U1 spliceosomal RNA [K14276]
- 119581323: U1 spliceosomal RNA [K14276]
- 119581324: U1 spliceosomal RNA [K14276]
- 119581325: U1 spliceosomal RNA [K14276]
- 119581326: U1 spliceosomal RNA [K14276]
- 119581327: U1 spliceosomal RNA [K14276]
- 119581328: U1 spliceosomal RNA [K14276]
- 119581329: U1 spliceosomal RNA [K14276]
- 119581331: U1 spliceosomal RNA [K14276]
- 119581332: U1 spliceosomal RNA [K14276]
- 119581333: U1 spliceosomal RNA [K14276]
- 119581334: U1 spliceosomal RNA [K14276]
- 119581335: U1 spliceosomal RNA [K14276]
- 119581336: U1 spliceosomal RNA [K14276]
- 119581337: U1 spliceosomal RNA [K14276]
- 119581339: U1 spliceosomal RNA [K14276]
- 119581340: U1 spliceosomal RNA [K14276]
- 119581342: U1 spliceosomal RNA [K14276]
- 119581345: U1 spliceosomal RNA [K14276]
- 119581347: U1 spliceosomal RNA [K14276]
- 119583171: U1 spliceosomal RNA [K14276]
- 119583951: U1 spliceosomal RNA [K14276]
- 119583952: U1 spliceosomal RNA [K14276]
- 119583954: U1 spliceosomal RNA [K14276]
- 119583955: U1 spliceosomal RNA [K14276]
- 119583956: U1 spliceosomal RNA [K14276]
- 119583958: U1 spliceosomal RNA [K14276]
- 119583959: U1 spliceosomal RNA [K14276]
- 119583960: U1 spliceosomal RNA [K14276]
- 119586769: U1 spliceosomal RNA [K14276]
- 119587635: U1 spliceosomal RNA [K14276]
- 119590196: U1 spliceosomal RNA [K14276]
- 119568641: U2 spliceosomal RNA [K14277]
- 119568761: U2 spliceosomal RNA [K14277]
- 119568885: U2 spliceosomal RNA [K14277]
- 119568890: U2 spliceosomal RNA [K14277]
- 119569050: U2 spliceosomal RNA [K14277]
- 119569184: U2 spliceosomal RNA [K14277]
- 119569337: U2 spliceosomal RNA [K14277]
- 119569554: U2 spliceosomal RNA [K14277]
- 119569716: U2 spliceosomal RNA [K14277]
- 119569795: U2 spliceosomal RNA [K14277]
- 119569834: U2 spliceosomal RNA [K14277]
- 119569910: U2 spliceosomal RNA [K14277]
- 119570349: U2 spliceosomal RNA [K14277]
- 119570813: U2 spliceosomal RNA [K14277]
- 119570982: U2 spliceosomal RNA [K14277]
- 119570983: U2 spliceosomal RNA [K14277]
- 119570985: U2 spliceosomal RNA [K14277]
- 119571163: U2 spliceosomal RNA [K14277]
- 119571176: U2 spliceosomal RNA [K14277]
- 119571177: U2 spliceosomal RNA [K14277]
- 119571258: U2 spliceosomal RNA [K14277]
- 119571281: U2 spliceosomal RNA [K14277]
- 119571409: U2 spliceosomal RNA [K14277]
- 119571410: U2 spliceosomal RNA [K14277]
- 119571612: U2 spliceosomal RNA [K14277]
- 119571740: U2 spliceosomal RNA [K14277]
- 119571741: U2 spliceosomal RNA [K14277]
- 119571796: U2 spliceosomal RNA [K14277]
- 119571806: U2 spliceosomal RNA [K14277]
- 119571917: U2 spliceosomal RNA [K14277]
- 119574724: U2 spliceosomal RNA [K14277]
- 119581349: U2 spliceosomal RNA [K14277]
- 119581350: U2 spliceosomal RNA [K14277]
- 119581351: U2 spliceosomal RNA [K14277]
- 119581353: U2 spliceosomal RNA [K14277]
- 119581354: U2 spliceosomal RNA [K14277]
- 119581355: U2 spliceosomal RNA [K14277]
- 119581356: U2 spliceosomal RNA [K14277]
- 119581357: U2 spliceosomal RNA [K14277]
- 119581358: U2 spliceosomal RNA [K14277]
- 119581359: U2 spliceosomal RNA [K14277]
- 119581361: U2 spliceosomal RNA [K14277]
- 119581362: U2 spliceosomal RNA [K14277]
- 119581363: U2 spliceosomal RNA [K14277]
- 119581365: U2 spliceosomal RNA [K14277]
- 119581366: U2 spliceosomal RNA [K14277]
- 119581367: U2 spliceosomal RNA [K14277]
- 119581369: U2 spliceosomal RNA [K14277]
- 119583961: U2 spliceosomal RNA [K14277]
- 119583962: U2 spliceosomal RNA [K14277]
- 119583963: U2 spliceosomal RNA [K14277]
- 119586772: U2 spliceosomal RNA [K14277]
- 119587636: U2 spliceosomal RNA [K14277]
- 119569670: U4 spliceosomal RNA [K14278]
- 119583978: U4 spliceosomal RNA [K14278]
- 119595349: U4 spliceosomal RNA [K14278]
- 119595358: U4 spliceosomal RNA [K14278]
- 119595359: U4 spliceosomal RNA [K14278]
- 119595360: U4 spliceosomal RNA [K14278]
- 119598757: U4 spliceosomal RNA [K14278]
- 119598759: U4 spliceosomal RNA [K14278]
- 119568644: U5 spliceosomal RNA [K14279]
- 119568824: U5 spliceosomal RNA [K14279]
- 119568884: U5 spliceosomal RNA [K14279]
- 119569053: U5 spliceosomal RNA [K14279]
- 119569067: U5 spliceosomal RNA [K14279]
- 119569313: U5 spliceosomal RNA [K14279]
- 119569551: U5 spliceosomal RNA [K14279]
- 119569719: U5 spliceosomal RNA [K14279]
- 119569721: U5 spliceosomal RNA [K14279]
- 119569836: U5 spliceosomal RNA [K14279]
- 119569853: U5 spliceosomal RNA [K14279]
- 119569854: U5 spliceosomal RNA [K14279]
- 119570087: U5 spliceosomal RNA [K14279]
- 119570219: U5 spliceosomal RNA [K14279]
- 119570220: U5 spliceosomal RNA [K14279]
- 119570221: U5 spliceosomal RNA [K14279]
- 119570332: U5 spliceosomal RNA [K14279]
- 119570438: U5 spliceosomal RNA [K14279]
- 119570439: U5 spliceosomal RNA [K14279]
- 119570440: U5 spliceosomal RNA [K14279]
- 119570630: U5 spliceosomal RNA [K14279]
- 119570632: U5 spliceosomal RNA [K14279]
- 119570689: U5 spliceosomal RNA [K14279]
- 119570991: U5 spliceosomal RNA [K14279]
- 119570992: U5 spliceosomal RNA [K14279]
- 119571135: U5 spliceosomal RNA [K14279]
- 119571136: U5 spliceosomal RNA [K14279]
- 119571155: U5 spliceosomal RNA [K14279]
- 119571171: U5 spliceosomal RNA [K14279]
- 119571172: U5 spliceosomal RNA [K14279]
- 119571260: U5 spliceosomal RNA [K14279]
- 119571283: U5 spliceosomal RNA [K14279]
- 119571313: U5 spliceosomal RNA [K14279]
- 119571314: U5 spliceosomal RNA [K14279]
- 119571348: U5 spliceosomal RNA [K14279]
- 119571349: U5 spliceosomal RNA [K14279]
- 119571381: U5 spliceosomal RNA [K14279]
- 119571382: U5 spliceosomal RNA [K14279]
- 119571395: U5 spliceosomal RNA [K14279]
- 119571798: U5 spliceosomal RNA [K14279]
- 119571808: U5 spliceosomal RNA [K14279]
- 119571919: U5 spliceosomal RNA [K14279]
- 119581394: U5 spliceosomal RNA [K14279]
- 119581395: U5 spliceosomal RNA [K14279]
- 119581396: U5 spliceosomal RNA [K14279]
- 119581397: U5 spliceosomal RNA [K14279]
- 119581398: U5 spliceosomal RNA [K14279]
- 119581399: U5 spliceosomal RNA [K14279]
- 119581401: U5 spliceosomal RNA [K14279]
- 119581402: U5 spliceosomal RNA [K14279]
- 119581403: U5 spliceosomal RNA [K14279]
- 119581404: U5 spliceosomal RNA [K14279]
- 119581405: U5 spliceosomal RNA [K14279]
- 119581406: U5 spliceosomal RNA [K14279]
- 119581407: U5 spliceosomal RNA [K14279]
- 119581409: U5 spliceosomal RNA [K14279]
- 119581410: U5 spliceosomal RNA [K14279]
- 119581411: U5 spliceosomal RNA [K14279]
- 119581414: U5 spliceosomal RNA [K14279]
- 119581415: U5 spliceosomal RNA [K14279]
- 119581416: U5 spliceosomal RNA [K14279]
- 119581417: U5 spliceosomal RNA [K14279]
- 119581419: U5 spliceosomal RNA [K14279]
- 119583980: U5 spliceosomal RNA [K14279]
- 119583982: U5 spliceosomal RNA [K14279]
- 119583983: U5 spliceosomal RNA [K14279]
- 119584692: U5 spliceosomal RNA [K14279]
- 119586773: U5 spliceosomal RNA [K14279]
- 119583172: U6 spliceosomal RNA [K14280]
- 119593203: U6 spliceosomal RNA [K14280]
- 119593204: U6 spliceosomal RNA [K14280]
- 119593205: U6 spliceosomal RNA [K14280]
- 119593206: U6 spliceosomal RNA [K14280]
- 119593207: U6 spliceosomal RNA [K14280]
- 119593208: U6 spliceosomal RNA [K14280]
- 119593209: U6 spliceosomal RNA [K14280]
- 119593210: U6 spliceosomal RNA [K14280]
- 119593211: U6 spliceosomal RNA [K14280]
- 119593213: U6 spliceosomal RNA [K14280]
- 119593214: U6 spliceosomal RNA [K14280]
- 119593215: U6 spliceosomal RNA [K14280]
- 119593216: U6 spliceosomal RNA [K14280]
- 119593217: U6 spliceosomal RNA [K14280]
- 119593219: U6 spliceosomal RNA [K14280]
- 119593220: U6 spliceosomal RNA [K14280]
- 119593223: U6 spliceosomal RNA [K14280]
- 119593224: U6 spliceosomal RNA [K14280]
- 119593226: U6 spliceosomal RNA [K14280]
- 119593231: U6 spliceosomal RNA [K14280]
- 119593232: U6 spliceosomal RNA [K14280]
- 119594939: U6 spliceosomal RNA [K14280]
- Prp5 (119582027): probable ATP-dependent RNA helicase DDX46 [K12811; EC 5.6.2.7]
- Hel25E (119588511): spliceosome RNA helicase DDX39B [K12812; EC 5.6.2.7]
- l(2)37Cb (119598632): pre-mRNA-splicing factor ATP-dependent RNA helicase DHX16-like [K12813; EC 5.6.2.6]
- l(1)G0007 (119571196): pre-mRNA-splicing factor ATP-dependent RNA helicase PRP16-like [K12815; EC 5.6.2.6]
- 119590624: pre-mRNA-processing factor 17-like [K12816]
- Prp18 (119598047): LOW QUALITY PROTEIN: pre-mRNA-splicing factor 18-like [K12817]
- pea (119599363): ATP-dependent RNA helicase DHX8-like [K12818; EC 5.6.2.6]
- Slu7 (119592590): pre-mRNA-splicing factor SLU7-like [K12819]
- Dhx15 (119593067): putative pre-mRNA-splicing factor ATP-dependent RNA helicase PRP1 [K12820; EC 5.6.2.6]
- SmB (119585692): small nuclear ribonucleoprotein-associated protein B-like [K11086]
- SmD1 (119577938): small nuclear ribonucleoprotein Sm D1-like isoform X1 [K11087]
- SmD2 (119586512): small nuclear ribonucleoprotein Sm D2-like [K11096]
- SmD3 (119587854): small nuclear ribonucleoprotein Sm D3-like [K11088]
- SmE (119568212): probable small nuclear ribonucleoprotein E [K11097]
- SmF (119578682): small nuclear ribonucleoprotein F-like [K11098]
- SNRPG (119573053): small nuclear ribonucleoprotein G-like [K11099]
- snRNP-U1-70K (119571311): U1 small nuclear ribonucleoprotein 70 kDa-like [K11093]
- snf (119585677): U1 small nuclear ribonucleoprotein A-like [K11091]
- 119598251: U1 small nuclear ribonucleoprotein C-like [K11095]
- Prp40 (119584577): LOW QUALITY PROTEIN: pre-mRNA-processing factor 40 homolog A-like [K12821]
- 119572387: LOW QUALITY PROTEIN: RNA-binding protein 25-like [K12822]
- 119590019: transcription elongation regulator 1-like isoform X1 [K12824]
- 119599268: splicing factor 3A subunit 1-like [K12825]
- Sf3a2 (119582440): splicing factor 3A subunit 2-like [K12826]
- 119591310: splicing factor 3A subunit 2-like [K12826]
- noi (119598650): splicing factor 3A subunit 3-like [K12827]
- Sf3b1 (119576569): LOW QUALITY PROTEIN: splicing factor 3B subunit 1-like [K12828]
- Sf3b2 (119591191): splicing factor 3B subunit 2-like [K12829]
- Spx (119592132): splicing factor 3B subunit 4-like [K12831]
- Sf3b5 (119573209): splicing factor 3B subunit 5-like [K12832]
- 119595421: splicing factor 3B subunit 6-like [K12833]
- 119595423: splicing factor 3B subunit 6-like [K12833]
- Phf5a (119588071): PHD finger-like domain-containing protein 5A [K12834]
- 119591338: ATP-dependent RNA helicase DDX42-like isoform X1 [K12835; EC 5.6.2.7]
- 119570072: splicing factor U2AF 26 kDa subunit-like [K12836]
- 119570527: splicing factor U2af 38 kDa subunit-like [K12836]
- U2af38 (119594517): splicing factor U2AF 26 kDa subunit-like [K12836]
- 119585758: splicing factor U2AF 50 kDa subunit-like [K12837]
- hfp (119597439): poly(U)-binding-splicing factor half pint-like isoform X1 [K12838]
- 119571659: survival of motor neuron-related-splicing factor 30-like [K12839]
- 119581860: survival of motor neuron-related-splicing factor 30-like [K12839]
- 119590997: splicing factor 45-like isoform X1 [K12840]
- 119572897: calcium homeostasis endoplasmic reticulum protein-like isoform X1 [K12841]
- 119579551: U2 snRNP-associated SURP motif-containing protein-like isoform X1 [K12842]
- 119577720: U6 snRNA-associated Sm-like protein LSm2 [K12621]
- LSm3 (119578155): U6 snRNA-associated Sm-like protein LSm3 [K12622]
- 119571718: U6 snRNA-associated Sm-like protein LSm4 [K12623]
- 119580179: U6 snRNA-associated Sm-like protein LSm5 [K12624]
- 119569179: U6 snRNA-associated Sm-like protein LSm6 [K12625]
- 119569180: U6 snRNA-associated Sm-like protein LSm6 [K12625]
- 119583108: U6 snRNA-associated Sm-like protein LSm6 [K12625]
- LSm7 (119575285): U6 snRNA-associated Sm-like protein LSm7 [K12626]
- 119588601: LOW QUALITY PROTEIN: U6 snRNA-associated Sm-like protein LSm8 [K12627]
- Prp3 (119580165): U4/U6 small nuclear ribonucleoprotein Prp3-like [K12843]
- U4-U6-60K (119596400): U4/U6 small nuclear ribonucleoprotein Prp4-like [K12662]
- 119573269: peptidyl-prolyl cis-trans isomerase H-like [K09567; EC 5.2.1.8]
- Prp31 (119591434): U4/U6 small nuclear ribonucleoprotein Prp31-like [K12844]
- hoip (119579269): NHP2-like protein 1 [K12845]
- Usp39 (119582592): LOW QUALITY PROTEIN: U4/U6.U5 tri-snRNP-associated protein 2-like [K12847]
- 119587947: U4/U6.U5 tri-snRNP-associated protein 1-like [K11984]
- 119580882: LOW QUALITY PROTEIN: zinc finger matrin-type protein 2-like [K12848]
- 119580883: zinc finger matrin-type protein 2-like [K12848]
- Prp38 (119596321): LOW QUALITY PROTEIN: pre-mRNA-splicing factor 38A-like [K12849]
- 119574908: pre-mRNA-splicing factor 38B-like [K12850]
- 119574928: pre-mRNA-splicing factor 38B-like [K12850]
- 119583907: LOW QUALITY PROTEIN: 116 kDa U5 small nuclear ribonucleoprotein component-like [K12852]
- l(3)72Ab (119595147): LOW QUALITY PROTEIN: putative U5 small nuclear ribonucleoprotein 200 kDa helicase [K12854; EC 5.6.2.6]
- Prp6 (119584324): LOW QUALITY PROTEIN: pre-mRNA-processing factor 6-like [K12855]
- Prp8 (119574473): pre-mRNA-processing-splicing factor 8 [K12856]
- 119592735: U5 small nuclear ribonucleoprotein 40 kDa protein-like [K12857]
- 119570067: LOW QUALITY PROTEIN: probable ATP-dependent RNA helicase DDX23 [K12858; EC 5.6.2.7]
- 119580394: LOW QUALITY PROTEIN: probable ATP-dependent RNA helicase DDX23 [K12858; EC 5.6.2.7]
- Prp19 (119569243): pre-mRNA-processing factor 19-like [K10599; EC 2.3.2.27]
- Cdc5 (119594047): cell division cycle 5-like protein [K12860]
- Tango4 (119576141): pleiotropic regulator 1-like [K12862]
- c12.1 (119582883): protein CWC15 homolog [K12863]
- 119591571: beta-catenin-like protein 1 [K12864]
- 119568522: LOW QUALITY PROTEIN: heat shock 70 kDa protein-like [K03283]
- 119571004: heat shock 70 kDa protein-like [K03283]
- 119571094: heat shock 70 kDa protein-like [K03283]
- 119574143: heat shock 70 kDa protein cognate 4-like [K03283]
- 119575008: heat shock cognate 70 kDa protein [K03283]
- 119582768: heat shock 70 kDa protein cognate 4-like [K03283]
- 119582781: heat shock 70 kDa protein cognate 4-like [K03283]
- 119582783: heat shock 70 kDa protein cognate 4-like [K03283]
- 119582784: heat shock 70 kDa protein cognate 4-like [K03283]
- 119582785: heat shock 70 kDa protein cognate 4-like [K03283]
- 119582786: heat shock 70 kDa protein cognate 4-like [K03283]
- 119582802: heat shock 70 kDa protein cognate 4-like [K03283]
- 119582803: heat shock 70 kDa protein cognate 4-like [K03283]
- 119597701: heat shock 70 kDa protein cognate 4-like [K03283]
- PQBP1 (119597315): polyglutamine-binding protein 1-like [K12865]
- 119594211: LOW QUALITY PROTEIN: WW domain-binding protein 11-like [K12866]
- Bx42 (119590186): puff-specific protein Bx42-like isoform X1 [K06063]
- fand (119592589): pre-mRNA-splicing factor syf1 homolog [K12867]
- 119579361: pre-mRNA-splicing factor syf2-like isoform X1 [K12868]
- crn (119581776): crooked neck-like protein 1 [K12869]
- 119568439: pre-mRNA-splicing factor ISY1 homolog [K12870]
- cyp33 (119592034): peptidyl-prolyl cis-trans isomerase E-like [K09564; EC 5.2.1.8]
- 119584508: pre-mRNA-splicing factor RBM22-like [K12872]
- l(1)10Bb (119593113): protein BUD31 homolog [K12873]
- 119594435: RNA helicase aquarius-like [K12874]
- 119592630: LOW QUALITY PROTEIN: eukaryotic initiation factor 4A-III-like [K13025; EC 5.6.2.7]
- 119585278: RNA-binding protein 8A-like [K12876]
- 119585279: RNA-binding protein 8A-like [K12876]
- 119585425: RNA-binding protein 8A-like [K12876]
- mago (119598126): protein mago nashi homolog isoform X1 [K12877]
- Hpr1 (119575369): THO complex subunit 1-like isoform X1 [K12878]
- tho2 (119572400): THO complex subunit 2-like [K12879]
- tex (119580824): THO complex subunit 3-like [K12880]
- 119597369: THO complex subunit 4-like [K12881]
- Cbp80 (119596974): LOW QUALITY PROTEIN: nuclear cap-binding protein subunit 1-like [K12882]
- Cbp20 (119592144): nuclear cap-binding protein subunit 2-like isoform X1 [K12883]
- 119595732: heterogeneous nuclear ribonucleoprotein A1, A2/B1 homolog isoform X1 [K12741]
- SF2 (119592184): serine/arginine-rich splicing factor 1B-like [K12890]
- SC35 (119589948): serine/arginine-rich splicing factor 2-like isoform X1 [K12891]
- Rbp1 (119568196): RNA-binding protein 1-like isoform X1 [K12892]
- 119572309: serine/arginine-rich splicing factor 5-like isoform X1 [K12893]
- 119576118: serine/arginine-rich splicing factor 5-like isoform X1 [K12893]
- 119568194: RNA-binding protein 1-like isoform X1 [K12896]
- 119568198: RNA-binding protein 1-like isoform X1 [K12896]
- 119576407: serine/arginine-rich splicing factor 4-like isoform X1 [K12896]
- 119592136: serine/arginine-rich splicing factor 7-like [K12896]
- 119588708: transformer-2 protein homolog alpha-like [K12897]
- 119592450: transformer-2 protein homolog alpha-like [K12897]
- 119592451: transformer-2 protein homolog alpha-like [K12897]
